Primary ovarian insufficiency
Rattus norvegicus pathway, WikiPathways WP5461
This pathway was inferred from Homo sapiens pathway WP5461.gpml (WP5461_r20261121102941) with a 98.0% conversion rate.
Classified as: regulatory pathway; primary ovarian insufficiency

List of genes involved in primary Ovarian Insufficiency.


Also drawn, without a connecting line: Aars2; Bmpr1a; Cpeb1; Eral1; Fshr; Kash5; Mgme1; Nup107; Prorp; Sox8; Wrn; Nup43; Psmc3ip; Spata33; Wt1; Bmpr1b; Cyp17a1; Ercc6; Galt; Khdrbs1; Mlh1; Aire; Pcca; Rad51; Spidr; Xpnpep2; Alox12; Bmpr2; Cyp19a1; Esr1; Gdf9; Lamc1; Mnd1; Pccb; Rcbtb1; Stag3; Xrcc2; Amh; Bnc1; Dazl; Esr2; Gnas; Lars2; Mrps22; H1f8; Pgrmc1; Recql4; Star; Xrcc4; Amhr2; Brca2; Dcaf17; Exo1; Lgr4; Msh4; Pmm2; Rfwd3; Stra8; Zar1; Antxr1; Six6os1; AABR07040412.1 (Diaph2); Fanca; Hars2; Lhx8; Msh5; Pof1b; Sall4; Swi5; Zp3; Ar; Dmc1; Fancc; Hax1; Lig4; Mst1r; 1700028K03Rik (C14h1orf146); Polg; Sgo2; Syce1; Atg7; Eif2b1; Fanci; Helq; Lmna; Nanos3; Cav1; Polr2c; AABR07048387.1 (Shoc1); AABR07027258.1 (Sycp2l); Atg9a; Hfm1; Mcm8; Nbn; CCDC150; Eif2b2; Fancl; Polr3h; Sil1; Tgfbr3; Atm; Eif2b4; Fancm; Hmmr; MCM9; NLRP11; Ccdc185; Ppm1b; Slx4; Tp63; Blm; Cenpe; Eif2b5; Figla; Hrob; Mcmdc2; Nobox; Prdm1; Sohlh1; Twnk; Bmp15; Clpp; Eif4enif1; Fmr1; Hsd17b1; Meiob; Notch2; Bmp6; Cox10; Elavl2; Foxl2; Hsd17b4; Meiosin; Nr5a1; Prepl; Sohlh2; NEWGENE_1306714 (Wdr62)

Gene products (136): Zp3, Nup43, Prdm1, Sohlh2, Xpnpep2, Lhx8, Mlh1, Fanca, Mcmdc2, H1f8, Bmp6, Pof1b, Fancc, Ppm1b, Fanci, Hsd17b1, Fmr1, Star, Hmmr, Hrob, Helq, Slx4, Fancl, Elavl2, Kash5, Xrcc4, Lgr4, Antxr1, Ccdc185, Shoc1, Ar, Cenpe, Mst1r, Sgo2, Eif2b1, Mgme1, Ccdc150, Alox12, C14h1orf146, Stra8, Spata33, Cox10, Zar1, Swi5, Rfwd3, Dazl, Meiosin, Prorp, Prepl, Lig4, Cyp17a1, Cyp19a1, Bmp15, Mcm9, Esr2, Rcbtb1, Cav1, Aire, Psmc3ip, Spidr, Sohlh1, Eif4enif1, Pccb, Bmpr1a, Sox8, Pgrmc1, Figla, Diaph2, Dmc1, Sil1, Fshr, Msh5, Blm, Msh4, Lamc1, Nbn, Bmpr1b, Nobox, Lmna, Atg9a, Gnas, Amh, Khdrbs1, Wrn, Esr1, Galt, Hars2, Mnd1, Eif2b2, Amhr2, Tgfbr3, Gdf9, Nanos3, Aars2, Eral1, Bmpr2, Atg7, Mcm8, Nr5a1, Hsd17b4, Rad51, Exo1, Fancm, Ercc6, Polr3h, Hax1, Recql4, Clpp, Wt1, Tp63, Pmm2, Lars2, Meiob, Wdr62, Twnk, Brca2, Foxl2, Bnc1, Six6os1, Eif2b5, Syce1, Sall4, Xrcc2, Atm, Pcca, Nup107, Cpeb1, Mrps22, Notch2, Dcaf17, Hfm1, Polg, Sycp2l, Stag3, Polr2c, Eif2b4

Literature for components:
- Zp3: PMID 36732629
- Nup43: PMID 36732629
- Prdm1: PMID 36732629
- Sohlh2: PMID 24524832
- Xpnpep2: PMID 36099812
- Lhx8: PMID 34095689
- Mlh1: PMID 32772095
- Fanca: PMID 34794894
- Mcmdc2: PMID 36732629
- H1f8: PMID 36732629
- Bmp6: PMID 36732629
- Pof1b: PMID 34794894
- Fancc: PMID 34794894
- Ppm1b: PMID 36732629
- Fanci: PMID 38483614
- Hsd17b1: PMID 36732629
- Fmr1: PMID 34794894
- Star: PMID 34794894
- Hmmr: PMID 36732629
- Helq: PMID 36099812
- Slx4: PMID 36732629
- Elavl2: PMID 36099812
- Kash5: PMID 36732629
- Xrcc4: PMID 34794894
- Lgr4: PMID 36732629
- Antxr1: PMID 34794894
- Ccdc185: PMID 36099812
- AABR07048387.1 (Shoc1): PMID 36732629
- Cenpe: PMID 36099812
- Mst1r: PMID 36732629
- Sgo2: PMID 27629923
- Eif2b1: PMID 34794894
- Mgme1: PMID 34794894
- CCDC150: PMID 36099812
- Alox12: PMID 36732629
- 1700028K03Rik (C14h1orf146): PMID 37270785
- NLRP11: PMID 36099812
- Stra8: PMID 36732629
- Spata33: PMID 36099812
- Cox10: PMID 36099812
- Zar1: PMID 36732629
- Swi5: PMID 36099812
- Rfwd3: PMID 36732629
- Dazl: PMID 33095795
- Meiosin: PMID 36732629
- Prorp: PMID 31393557
- Prepl: PMID 34794894
- Lig4: PMID 29706485
- Cyp17a1: PMID 34794894
- Cyp19a1: PMID 34794894
- Bmp15: PMID 34794894
- MCM9: PMID 34794894
- Esr2: PMID 36099812
- Rcbtb1: PMID 34794894
- Cav1: PMID 36099812
- Aire: PMID 34794894
- Psmc3ip: PMID 34794894
- Spidr: PMID 34794894
- Sohlh1: PMID 34794894
- Eif4enif1: PMID 36099812
- Pccb: PMID 36099812
- Bmpr1a: PMID 34794894
- Sox8: PMID 36099812
- Pgrmc1: PMID 34794894
- Figla: PMID 34794894
- AABR07040412.1 (Diaph2): PMID 34794894
- Dmc1: PMID 34794894
- Sil1: PMID 36099812
- Fshr: PMID 34794894
- Msh5: PMID 34794894
- Blm: PMID 34794894
- Msh4: PMID 34794894
- Lamc1: PMID 22321639
- Nbn: PMID 34794894
- Bmpr1b: PMID 34794894
- Nobox: PMID 34794894
- Lmna: PMID 34794894
- Atg9a: PMID 34794894
- Gnas: PMID 34794894
- Amh: PMID 36099812
- Khdrbs1: PMID 34794894
- Wrn: PMID 34794894
- Esr1: PMID 34794894
- Galt: PMID 34794894
- Hars2: PMID 34794894
- Mnd1: PMID 36099812
- Eif2b2: PMID 36099812
- Amhr2: PMID 34794894
- Tgfbr3: PMID 21756058
- Gdf9: PMID 34794894
- Nanos3: PMID 34794894
- Aars2: PMID 34794894
- Eral1: PMID 34794894
- Bmpr2: PMID 34794894
- Atg7: PMID 34794894
- Mcm8: PMID 34794894
- Nr5a1: PMID 34794894
- Hsd17b4: PMID 34794894
- Rad51: PMID 32772095
- Exo1: PMID 32772095
- Fancm: PMID 34794894
- Ercc6: PMID 34794894
- Polr3h: PMID 34794894
- Hax1: PMID 36099812
- Recql4: PMID 34794894
- Clpp: PMID 34794894
- Wt1: PMID 36099812
- Tp63: PMID 34794894
- Pmm2: PMID 34794894
- Lars2: PMID 34794894
- Meiob: PMID 34794894
- NEWGENE_1306714 (Wdr62): PMID 34794894
- Twnk: PMID 34794894
- Brca2: PMID 34794894
- Foxl2: PMID 34794894
- Bnc1: PMID 34794894
- Six6os1: PMID 34794894
- Eif2b5: PMID 36099812
- Syce1: PMID 34794894
- Sall4: PMID 36099812
- Xrcc2: PMID 34794894
- Atm: PMID 34794894
- Pcca: PMID 36099812
- Nup107: PMID 34794894
- Cpeb1: PMID 34794894
- Mrps22: PMID 34794894
- Notch2: PMID 34794894
- Dcaf17: PMID 34794894
- Hfm1: PMID 34794894
- Polg: PMID 34794894
- AABR07027258.1 (Sycp2l): PMID 36099812
- Stag3: PMID 34794894
- Polr2c: PMID 36099812
- Eif2b4: PMID 36099812
References:
- Qin CR et al. (2011) FOXE1 polyalanine tract length screening by MLPA in idiopathic premature ovarian failure doi: 10.1186/1477-7827-9-158. PMID 22177572
- Faridi R et al. (2017) Mutations of SGO2 and CLDN14 collectively cause coincidental Perrault syndrome doi: 10.1111/cge.12867. PMID 27629923
- Watkins WJ et al. (2006) Mutational screening of FOXO3A and FOXO1A in women with premature ovarian failure doi: 10.1016/j.fertnstert.2006.03.054. PMID 16979636
- Bai X et al. (2022) Signaling pathway intervention in premature ovarian failure doi: 10.3389/fmed.2022.999440. PMID 36507521
- Rossi E et al. (2008) A 12Mb deletion at 7q33-q35 associated with autism spectrum disorders and primary amenorrhea doi: 10.1016/j.ejmg.2008.06.010. PMID 18675947
- Guo Z et al. (2019) Role of mTOR Signaling in Female Reproduction doi: 10.3389/fendo.2019.00692. PMID 31649622
- Kang H et al. (2009) Acyl-CoA synthetase long-chain family member 6 is associated with premature ovarian failure doi: 10.1016/j.fertnstert.2008.03.035. PMID 18555221
- Karlberg S et al. (2018) Premature ovarian insufficiency and early depletion of the ovarian reserve in the monogenic Mulibrey nanism disorder doi: 10.1093/humrep/dey103. PMID 29860321
- Xu B et al. (2022) Pathogenic variants in TSC2 might cause premature ovarian insufficiency through activated mTOR induced hyperactivation of primordial follicles doi: 10.1016/j.fertnstert.2022.08.853. PMID 3622997
- Qin Y et al. (2014) Novel variants in the SOHLH2 gene are implicated in human premature ovarian failure doi: 10.1016/j.fertnstert.2014.01.001. PMID 24524832
- Caburet S et al. (2019) A truncating MEIOB mutation responsible for familial primary ovarian insufficiency abolishes its interaction with its partner SPATA22 and their recruitment to DNA double-strand breaks doi: 10.1016/j.ebiom.2019.03.075. PMID 31000419
- Mansouri MR et al. (2008) Alterations in the expression, structure and function of progesterone receptor membrane component-1 (PGRMC1) in premature ovarian failure doi: 10.1093/hmg/ddn274. PMID 18782852
- Liu H et al. (2020) Whole-exome sequencing in patients with premature ovarian insufficiency: early detection and early intervention doi: 10.1186/s13048-020-00716-6. PMID 32962729
- Espeche LD et al. (2017) Distribution of FMR1 and FMR2 Repeats in Argentinean Patients with Primary Ovarian Insufficiency doi: 10.3390/genes8080194. PMID 28812997
- Heddar A et al. (2022) Genetic landscape of a large cohort of Primary Ovarian Insufficiency: New genes and pathways and implications for personalized medicine doi: 10.1016/j.ebiom.2022.104246. PMID 36099812
- Rehnitz J et al. (2022) Activation of AKT/mammalian target of rapamycin signaling in the peripheral blood of women with premature ovarian insufficiency and its correlation with FMR1 expression doi: 10.1186/s12958-022-00919-0. PMID 35248053
- Czyzyk A et al. (2017) Brain-derived neurotrophic factor (BDNF) plasma concentration in patients diagnosed with premature ovarian insufficiency (POI) doi: 10.1080/09513590.2017.1290073. PMID 28277119
- Zhang C et al. (2019) MicroRNA-181a promotes follicular granulosa cell apoptosis via sphingosine-1-phosphate receptor 1 expression downregulation†doi: 10.1093/biolre/ioz135. PMID 31359035
- Nelson LM et al. (1991) Increased peripheral T lymphocyte activation in patients with karyotypically normal spontaneous premature ovarian failure doi: 10.1016/s0015-0282(16)54356-8. PMID 2037104
- Sun S et al. (2018) Analysis on the level of IL-6, IL-21, AMH in patients with auto-immunity premature ovarian failure and study of correlation doi: 10.3892/etm.2018.6592. PMID 30233686
- Lili Cao # et al. (2024) Novel compound heterozygous variants in FANCI cause premature ovarian insufficiency DOI: 10.1007/s00439-024-02650-9. PMID 38483614
- Wang B et al. (2010) Analysis of FOXO3 mutation in 114 Chinese women with premature ovarian failure doi: 10.1016/j.rbmo.2010.01.008. PMID 20219431
- Zhou Y et al. (2018) Wdr62 is involved in female meiotic initiation via activating JNK signaling and associated with POI in humans doi: 10.1371/journal.pgen.1007463. PMID 30102701
- Bachelot A et al. (2010) Sequence variation analysis of the prolactin receptor C-terminal region in women with premature ovarian failure doi: 10.1016/j.fertnstert.2010.06.040. PMID 20655519
- Massad-Costa AM et al. (2007) Gene analysis in patients with premature ovarian failure or gonadal dysgenesis: a preliminary study. Maturitas doi: 10.1016/j.maturitas.2007.04.005. PMID 17566674
- Laissue P et al. (2009) Functional evidence implicating FOXL2 in non-syndromic premature ovarian failure and in the regulation of the transcription factor OSR2 doi: 10.1136/jmg.2008.065086. PMID 19429596
- Pyun JA et al. (2014) Epistasis between polymorphisms in TSHB and ADAMTS16 is associated with premature ovarian failure doi: 10.1097/GME.0000000000000172. PMID 24366283
- Pyun JA et al. (2012) LAMC1 gene is associated with premature ovarian failure doi: 10.1016/j.maturitas.2012.01.011. PMID 22321639
- Yang Y et al. (2020) FANCL gene mutations in premature ovarian insufficiency doi: 10.1002/humu.23997. PMID 32048394
- Thanatsis N et al. (2019) Reduced Foxo3a, FoxL2, and p27 mRNA expression in human ovarian tissue in premature ovarian insufficiency doi: 10.1007/s42000-019-00134-4. PMID 31637660
- Dov Tiosano et al. (2019) Mitochondrial Dysfunction in Primary Ovarian Insufficiency https://doi.org/10.1210/en.2019-00441. PMID 31393557
- França MM et al. (2020) Screening of targeted panel genes in Brazilian patients with primary ovarian insufficiency doi: 10.1371/journal.pone.0240795. PMID 33095795
- Pyun JA et al. (2015) Epistasis between polymorphisms in ACVR2B and ADAMTS19 is associated with premature ovarian failure doi: 10.1097/GME.0000000000000285. PMID 25051287
- Thanatsis N et al. (2019) Reduced Foxo3a, FoxL2, and p27 mRNA expression in human ovarian tissue in premature ovarian insufficiency doi: 10.1007/s42000-019-00134-4. PMID 31912384
- Dang Y et al. (2015) MicroRNA-22-3p is down-regulated in the plasma of Han Chinese patients with premature ovarian failure doi: 10.1016/j.fertnstert.2014.12.106. PMID NA
- Eskenazi S et al. (2021) Next Generation Sequencing Should Be Proposed to Every Woman With "Idiopathic" Primary Ovarian Insufficiency doi: 10.1210/jendso/bvab032. PMID: 34095689. PMID 34095689
- Shao T et al. (2019) Variation analysis of theTMEM150B gene in Chinese women with premature ovarian insufficiency doi: 10.1016/j.rbmo.2018.12.009. PMID 30704953
- Huhtaniemi I et al. (2018) Advances in the Molecular Pathophysiology, Genetics, and Treatment of Primary Ovarian Insufficiency DOI: 10.1016/j.tem.2018.03.010. PMID 29706485
- Dang Y et al. (2018) MicroRNA-379-5p is associate with biochemical premature ovarian insufficiency through PARP1 and XRCC6 doi: 10.1038/s41419-017-0163-8. PMID 29367615
- Qi Y et al. (2023) Pathogenic bi-allelic variants of meiotic ZMM complex gene SPO16 in premature ovarian insufficiency doi: 10.1111/cge.14380. PMID 37270785
- Bouazzi L et al. (2019) The transcriptional regulator CBX2 and ovarian function: A whole genome and whole transcriptome approach doi: 10.1038/s41598-019-53370-4. PMID 31745224
- Ma X et al. (2014) Association study of TGFBR2 and miR-518 gene polymorphisms with age at natural menopause, premature ovarian failure, and early menopause among Chinese Han women doi: 10.1097/MD.0000000000000093. PMID 25365407
- Pan H et al. (2016) The miR-449b polymorphism, rs10061133 A>G, is associated with premature ovarian insufficiency. Menopause doi: 10.1097/GME.0000000000000659. PMID 27552335
- Arif S et al. (1999) Human leukocyte antigen-DQB1* genotypes encoding aspartate at position 57 are associated with 3beta-hydroxysteroid dehydrogenase autoimmunity in premature ovarian failure doi: 10.1210/jcem.84.3.5556. PMID 10084595
- Luo W et al. (2020) Variants in Homologous Recombination Genes EXO1 and RAD51 Related with Premature Ovarian Insufficiency. doi: 10.1210/clinem/dgaa505. PMID 32772095
- Qin CR et al. (2012) Haplotype and mutation analysis of the TGFBR3 gene in Chinese women with idiopathic premature ovarian failure doi: 10.3109/09513590.2011.583954. PMID 21756058
- França MM et al. (2022) Genetics of ovarian insufficiency and defects of folliculogenesis doi: 10.1016/j.beem.2021.101594. PMID 34794894
- Ke H et al. (2023) Landscape of pathogenic mutations in premature ovarian insufficiency doi: 10.1038/s41591-022-02194-3. PMID 36732629
- Bouilly J et al. (2015) New NOBOX mutations identified in a large cohort of women with primary ovarian insufficiency decrease KIT-L expression doi: 10.1210/jc.2014-2761. PMID 25514101
- Rzepka-Górska I et al. (2006) Premature menopause in patients with BRCA1 gene mutation doi: 10.1007/s10549-006-9220-1. PMID 16773440
- Wang B et al. (2011) Haplotype analysis of chemokine CXCL12 polymorphisms and susceptibility to premature ovarian failure in Chinese women doi: 10.1093/humrep/der001. PMID 21296802
- Li B et al. (2019) GAS5/miR-21 Axis as a Potential Target to Rescue ZCL-082-Induced Autophagy of Female Germline Stem Cells In Vitro doi: 10.1016/j.omtn.2019.06.012. PMID 31319247